EMBL GEMs Sphingobium czechense LL01: Glycerophospholipid metabolism
Organism: Sphingobium czechense LL01
107 reactions and 16 genes.
The model file names no subsystems; reactions are grouped by the subsystem or pathway that their identifiers have in BiGG, VMH, KEGG or MetaCyc, so a group may be only a fragment of its pathway.

reaction | equation | compartment | EC | gene rule | PMID
Acyl-(acyl carrier protein):phosphate acyltransferase (C12:0) | Dodecanoyl-ACP (n-C12:0ACP) + H+ + Phosphate -> Acyl carrier protein + Dodecanoly-phosphate (n-C12:0) | cytosol | - | WP_082679154.1 or (WP_007689016.1 and WP_082679154.1) | -
Acyl-phosphate:glycerol-3-phosphate acyltransferase (C12:0) | Dodecanoly-phosphate (n-C12:0) + Glycerol 3-phosphate -> 1-dodecanoyl-sn-glycerol 3-phosphate + H+ + Phosphate | cytosol | - | WP_066601592.1 | -
1-tetradecanoyl-sn-glycerol 3-phosphate O-acyltransferase (n-C12:0) | 1-dodecanoyl-sn-glycerol 3-phosphate + Dodecanoyl-ACP (n-C12:0ACP) -> Acyl carrier protein + 1,2-didodecanoyl-sn-glycerol 3-phosphate | cytosol | 2.3.1.51 | WP_066599166.1 | -
CDP-diacylglycerol synthetase (n-C12:0) | CTP + H+ + 1,2-didodecanoyl-sn-glycerol 3-phosphate -> CDP-1,2-didodecanoylglycerol + Diphosphate | cytosol | 2.7.7.41 | WP_066603810.1 | -
Phosphatidylglycerol synthase (n-C12:0) | CDP-1,2-didodecanoylglycerol + Glycerol 3-phosphate -> CMP + H+ + Phosphatidylglycerophosphate (didodecanoyl, n-C12:0) | cytosol | 2.7.8.5 | WP_066600929.1 | -
Acylphosphatase (C12:0) | Dodecanoly-phosphate (n-C12:0) + H2O -> Dodecanoate (n-C12:0) + 2 H+ + Phosphate | cytosol | - | WP_066602136.1 | -
2-acyl-glycerophospho-ethanolamine acyltransferase (n-C12:0) | 2-Acyl-sn-glycero-3-phosphoethanolamine (n-C12:0) + ATP + Dodecanoate (n-C12:0) -> AMP + Phosphatidylethanolamine (didodecanoyl, n-C12:0) + Diphosphate | cytosol | - | WP_066600928.1 or WP_066606802.1 | -
2-acyl-glycerophospho-glycerol acyltransferase (n-C12:0) | 2-Acyl-sn-glycero-3-phosphoglycerol (n-C12:0) + ATP + Dodecanoate (n-C12:0) -> AMP + Phosphatidylglycerol (didodecanoyl, n-C12:0) + Diphosphate | cytosol | - | WP_066600928.1 or WP_066606802.1 | -
Acyl-(acyl carrier protein):phosphate acyltransferase (C14:0) | H+ + Myristoyl-ACP (n-C14:0ACP) + Phosphate -> Acyl carrier protein + Tetradecanoyl-phosphate (n-C14:0) | cytosol | - | WP_082679154.1 or (WP_007689016.1 and WP_082679154.1) | -
Acyl-phosphate:glycerol-3-phosphate acyltransferase (C14:0) | Glycerol 3-phosphate + Tetradecanoyl-phosphate (n-C14:0) -> 1-tetradecanoyl-sn-glycerol 3-phosphate + H+ + Phosphate | cytosol | - | WP_066601592.1 | -
1-tetradecanoyl-sn-glycerol 3-phosphate O-acyltransferase (n-C14:0) | 1-tetradecanoyl-sn-glycerol 3-phosphate + Myristoyl-ACP (n-C14:0ACP) -> Acyl carrier protein + 1,2-ditetradecanoyl-sn-glycerol 3-phosphate | cytosol | 2.3.1.51 | WP_066599166.1 | -
CDP-diacylglycerol synthetase (n-C14:0) | CTP + H+ + 1,2-ditetradecanoyl-sn-glycerol 3-phosphate -> CDP-1,2-ditetradecanoylglycerol + Diphosphate | cytosol | 2.7.7.41 | WP_066603810.1 | -
Phosphatidylglycerol synthase (n-C14:0) | CDP-1,2-ditetradecanoylglycerol + Glycerol 3-phosphate -> CMP + H+ + Phosphatidylglycerophosphate (ditetradecanoyl, n-C14:0) | cytosol | - | WP_066600929.1 | -
Acylphosphatase (C14:0) | H2O + Tetradecanoyl-phosphate (n-C14:0) -> 2 H+ + Phosphate + Tetradecanoate (n-C14:0) | cytosol | - | WP_066602136.1 | -
2-acyl-glycerophospho-ethanolamine acyltransferase (n-C14:0) | 2-Acyl-sn-glycero-3-phosphoethanolamine (n-C14:0) + ATP + Tetradecanoate (n-C14:0) -> AMP + Phosphatidylethanolamine (ditetradecanoyl, n-C14:0) + Diphosphate | cytosol | - | WP_066600928.1 or WP_066606802.1 | -
2-acyl-glycerophospho-glycerol acyltransferase (n-C14:0) | 2-Acyl-sn-glycero-3-phosphoglycerol (n-C14:0) + ATP + Tetradecanoate (n-C14:0) -> AMP + Phosphatidylglycerol (ditetradecanoyl, n-C14:0) + Diphosphate | cytosol | - | WP_066600928.1 or WP_066606802.1 | -
Acyl-(acyl carrier protein):phosphate acyltransferase (C14:1) | H+ + Phosphate + Cis-tetradec-7-enoyl-[acyl-carrier protein] (n-C14:1) -> Acyl carrier protein + Tetradecanoyl-phosphate (n-C14:1) | cytosol | - | WP_082679154.1 or (WP_007689016.1 and WP_082679154.1) | -
Acyl-phosphate:glycerol-3-phosphate acyltransferase (C14:1) | Glycerol 3-phosphate + Tetradecanoyl-phosphate (n-C14:1) -> 1-tetradec-7-enoyl-sn-glycerol 3-phosphate + H+ + Phosphate | cytosol | - | WP_066601592.1 | -
1-tetradec-7-enoyl-sn-glycerol 3-phosphate O-acyltransferase (n-C14:1) | 1-tetradec-7-enoyl-sn-glycerol 3-phosphate + Cis-tetradec-7-enoyl-[acyl-carrier protein] (n-C14:1) -> Acyl carrier protein + 1,2-ditetradec-7-enoyl-sn-glycerol 3-phosphate | cytosol | 2.3.1.51 | WP_066599166.1 | -
CDP-diacylglycerol synthetase (n-C14:1) | CTP + H+ + 1,2-ditetradec-7-enoyl-sn-glycerol 3-phosphate -> CDP-1,2-ditetradec-7-enoylglycerol + Diphosphate | cytosol | 2.7.7.41 | WP_066603810.1 | -
Phosphatidylglycerol synthase (n-C14:1) | CDP-1,2-ditetradec-7-enoylglycerol + Glycerol 3-phosphate -> CMP + H+ + Phosphatidylglycerophosphate (ditetradec-7-enoyl, n-C14:1) | cytosol | - | WP_066600929.1 | -
Acylphosphatase (C14:1) | H2O + Tetradecanoyl-phosphate (n-C14:1) -> 2 H+ + Phosphate + Tetradecenoate (n-C14:1) | cytosol | - | WP_066602136.1 | -
2-acyl-glycerophospho-ethanolamine acyltransferase (n-C14:1) | 2-Acyl-sn-glycero-3-phosphoethanolamine (n-C14:1) + ATP + Tetradecenoate (n-C14:1) -> AMP + Phosphatidylethanolamine (ditetradec-7-enoyl, n-C14:1) + Diphosphate | cytosol | - | WP_066600928.1 or WP_066606802.1 | -
2-acyl-glycerophospho-glycerol acyltransferase (n-C14:1) | 2-Acyl-sn-glycero-3-phosphoglycerol (n-C14:1) + ATP + Tetradecenoate (n-C14:1) -> AMP + Phosphatidylglycerol (ditetradec-7-enoyl, n-C14:1) + Diphosphate | cytosol | - | WP_066600928.1 or WP_066606802.1 | -
Acyl-(acyl carrier protein):phosphate acyltransferase (C16:0) | H+ + Palmitoyl-ACP (n-C16:0ACP) + Phosphate -> Acyl carrier protein + Hexadecanoyl-phosphate (n-C16:0) | cytosol | - | WP_082679154.1 or (WP_007689016.1 and WP_082679154.1) | -
Acyl-phosphate:glycerol-3-phosphate acyltransferase (C16:0) | Glycerol 3-phosphate + Hexadecanoyl-phosphate (n-C16:0) -> 1-hexadecanoyl-sn-glycerol 3-phosphate + H+ + Phosphate | cytosol | - | WP_066601592.1 | -
1-hexadecanoyl-sn-glycerol 3-phosphate O-acyltransferase (n-C16:0) | 1-hexadecanoyl-sn-glycerol 3-phosphate + Palmitoyl-ACP (n-C16:0ACP) -> Acyl carrier protein + 1,2-dihexadecanoyl-sn-glycerol 3-phosphate | cytosol | 2.3.1.51 | WP_066599166.1 | -
CDP-diacylglycerol synthetase (n-C16:0) | CTP + H+ + 1,2-dihexadecanoyl-sn-glycerol 3-phosphate -> CDP-1,2-dihexadecanoylglycerol + Diphosphate | cytosol | 2.7.7.41 | WP_066603810.1 | -
Phosphatidylglycerol synthase (n-C16:0) | CDP-1,2-dihexadecanoylglycerol + Glycerol 3-phosphate -> CMP + H+ + Phosphatidylglycerophosphate (dihexadecanoyl, n-C16:0) | cytosol | 2.7.8.5 | WP_066600929.1 | -
Phosphatidylserine syntase (n-C16:0) | CDP-1,2-dihexadecanoylglycerol + L-Serine -> CMP + H+ + Phosphatidylserine (dihexadecanoyl, n-C16:0) | cytosol | 2.7.8.8 | WP_066605522.1 | -
Phosphatidylserine decarboxylase (n-C16:0) | H+ + Phosphatidylserine (dihexadecanoyl, n-C16:0) -> CO2 + Phosphatidylethanolamine (dihexadecanoyl, n-C16:0) | cytosol | 4.1.1.65 | WP_066603833.1 | -
Acylphosphatase (C16:0) | H2O + Hexadecanoyl-phosphate (n-C16:0) -> 2 H+ + Hexadecanoate (n-C16:0) + Phosphate | cytosol | - | WP_066602136.1 | -
2-acyl-glycerophospho-ethanolamine acyltransferase (n-C16:0) | 2-Acyl-sn-glycero-3-phosphoethanolamine (n-C16:0) + ATP + Hexadecanoate (n-C16:0) -> AMP + Phosphatidylethanolamine (dihexadecanoyl, n-C16:0) + Diphosphate | cytosol | 2.3.1.40 | WP_066600928.1 or WP_066606802.1 | -
2-acyl-glycerophospho-glycerol acyltransferase (n-C16:0) | 2-Acyl-sn-glycero-3-phosphoglycerol (n-C16:0) + ATP + Hexadecanoate (n-C16:0) -> AMP + Phosphatidylglycerol (dihexadecanoyl, n-C16:0) + Diphosphate | cytosol | - | WP_066600928.1 or WP_066606802.1 | -
Acyl-(acyl carrier protein):phosphate acyltransferase (C16:1) | H+ + Cis-hexadec-9-enoyl-[acyl-carrier protein] (n-C16:1) + Phosphate -> Acyl carrier protein + Hexadecanoyl-phosphate (n-C16:1) | cytosol | - | WP_082679154.1 or (WP_007689016.1 and WP_082679154.1) | -
Acyl-phosphate:glycerol-3-phosphate acyltransferase (C16:1) | Glycerol 3-phosphate + Hexadecanoyl-phosphate (n-C16:1) -> 1-hexadec-9-enoyl-sn-glycerol 3-phosphate + H+ + Phosphate | cytosol | - | WP_066601592.1 | -
1-hexadec-7-enoyl-sn-glycerol 3-phosphate O-acyltransferase (n-C16:1) | 1-hexadec-9-enoyl-sn-glycerol 3-phosphate + Cis-hexadec-9-enoyl-[acyl-carrier protein] (n-C16:1) -> Acyl carrier protein + 1,2-dihexadec-9-enoyl-sn-glycerol 3-phosphate | cytosol | 2.3.1.51 | WP_066599166.1 | -
CDP-diacylglycerol synthetase (n-C16:1) | CTP + H+ + 1,2-dihexadec-9-enoyl-sn-glycerol 3-phosphate -> CDP-1,2-dihexadec-9-enoylglycerol + Diphosphate | cytosol | 2.7.7.41 | WP_066603810.1 | -
Phosphatidylglycerol synthase (n-C16:1) | CDP-1,2-dihexadec-9-enoylglycerol + Glycerol 3-phosphate -> CMP + H+ + Phosphatidylglycerophosphate (dihexadec-9-enoyl, n-C16:1) | cytosol | 2.7.8.5 | WP_066600929.1 | -
Acylphosphatase (C16:1) | H2O + Hexadecanoyl-phosphate (n-C16:1) -> 2 H+ + Hexadecenoate (n-C16:1) + Phosphate | cytosol | - | WP_066602136.1 | -
2-acyl-glycerophospho-ethanolamine acyltransferase (n-C16:1) | 2-Acyl-sn-glycero-3-phosphoethanolamine (n-C16:1) + ATP + Hexadecenoate (n-C16:1) -> AMP + Phosphatidylethanolamine (dihexadec-9enoyl, n-C16:1) + Diphosphate | cytosol | - | WP_066600928.1 or WP_066606802.1 | -
2-acyl-glycerophospho-glycerol acyltransferase (n-C16:1) | 2-Acyl-sn-glycero-3-phosphoglycerol (n-C16:1) + ATP + Hexadecenoate (n-C16:1) -> AMP + Phosphatidylglycerol (dihexadec-9-enoyl, n-C16:1) + Diphosphate | cytosol | - | WP_066600928.1 or WP_066606802.1 | -
Acyl-(acyl carrier protein):phosphate acyltransferase (C18:0) | H+ + Octadecanoyl-ACP (n-C18:0ACP) + Phosphate -> Acyl carrier protein + Octadecanoyl-phosphate (n-C18:0) | cytosol | - | WP_082679154.1 or (WP_007689016.1 and WP_082679154.1) | -
Acyl-phosphate:glycerol-3-phosphate acyltransferase (C18:0) | Glycerol 3-phosphate + Octadecanoyl-phosphate (n-C18:0) -> 1-octadecanoyl-sn-glycerol 3-phosphate + H+ + Phosphate | cytosol | - | WP_066601592.1 | -
1-octadecanoyl-sn-glycerol 3-phosphate O-acyltransferase (n-C18:0) | 1-octadecanoyl-sn-glycerol 3-phosphate + Octadecanoyl-ACP (n-C18:0ACP) -> Acyl carrier protein + 1,2-dioctadecanoyl-sn-glycerol 3-phosphate | cytosol | 2.3.1.51 | WP_066599166.1 | -
CDP-diacylglycerol synthetase (n-C18:0) | CTP + H+ + 1,2-dioctadecanoyl-sn-glycerol 3-phosphate -> CDP-1,2-dioctadecanoylglycerol + Diphosphate | cytosol | 2.7.7.41 | WP_066603810.1 | -
Phosphatidylglycerol synthase (n-C18:0) | CDP-1,2-dioctadecanoylglycerol + Glycerol 3-phosphate -> CMP + H+ + Phosphatidylglycerophosphate (dioctadecanoyl, n-C18:0) | cytosol | 2.7.8.5 | WP_066600929.1 | -
Phosphatidylserine syntase (n-C18:0) | CDP-1,2-dioctadecanoylglycerol + L-Serine -> CMP + H+ + Phosphatidylserine (dioctadecanoyl, n-C18:0) | cytosol | 2.7.8.8 | WP_066605522.1 | -
Phosphatidylserine decarboxylase (n-C18:0) | H+ + Phosphatidylserine (dioctadecanoyl, n-C18:0) -> CO2 + Phosphatidylethanolamine (dioctadecanoyl, n-C18:0) | cytosol | 4.1.1.65 | WP_066603833.1 | -
Acylphosphatase (C18:0) | H2O + Octadecanoyl-phosphate (n-C18:0) -> 2 H+ + Octadecanoate (n-C18:0) + Phosphate | cytosol | - | WP_066602136.1 | -
2-acyl-glycerophospho-ethanolamine acyltransferase (n-C18:0) | 2-Acyl-sn-glycero-3-phosphoethanolamine (n-C18:0) + ATP + Octadecanoate (n-C18:0) -> AMP + Phosphatidylethanolamine (dioctadecanoyl, n-C18:0) + Diphosphate | cytosol | 2.3.1.40 | WP_066600928.1 or WP_066606802.1 | -
2-acyl-glycerophospho-glycerol acyltransferase (n-C18:0) | 2-Acyl-sn-glycero-3-phosphoglycerol (n-C18:0) + ATP + Octadecanoate (n-C18:0) -> AMP + Phosphatidylglycerol (dioctadecanoyl, n-C18:0) + Diphosphate | cytosol | - | WP_066600928.1 or WP_066606802.1 | -
Acyl-(acyl carrier protein):phosphate acyltransferase (C18:1) | H+ + Cis-octadec-11-enoyl-[acyl-carrier protein] (n-C18:1) + Phosphate -> Acyl carrier protein + Octadecanoyl-phosphate (n-C18:1) | cytosol | - | WP_082679154.1 or (WP_007689016.1 and WP_082679154.1) | -
Acyl-phosphate:glycerol-3-phosphate acyltransferase (C18:1) | Glycerol 3-phosphate + Octadecanoyl-phosphate (n-C18:1) -> 1-octadec-11-enoyl-sn-glycerol 3-phosphate + H+ + Phosphate | cytosol | - | WP_066601592.1 | -
1-octadec-7-enoyl-sn-glycerol 3-phosphate O-acyltransferase (n-C18:1) | 1-octadec-11-enoyl-sn-glycerol 3-phosphate + Cis-octadec-11-enoyl-[acyl-carrier protein] (n-C18:1) -> Acyl carrier protein + 1,2-dioctadec-11-enoyl-sn-glycerol 3-phosphate | cytosol | 2.3.1.51 | WP_066599166.1 | -
CDP-diacylglycerol synthetase (n-C18:1) | CTP + H+ + 1,2-dioctadec-11-enoyl-sn-glycerol 3-phosphate -> CDP-1,2-dioctadec-11-enoylglycerol + Diphosphate | cytosol | 2.7.7.41 | WP_066603810.1 | -
Phosphatidylglycerol synthase (n-C18:1) | CDP-1,2-dioctadec-11-enoylglycerol + Glycerol 3-phosphate -> CMP + H+ + Phosphatidylglycerophosphate (dioctadec-11-enoyl, n-C18:1) | cytosol | 2.7.8.5 | WP_066600929.1 | -
Acylphosphatase (C18:1) | H2O + Octadecanoyl-phosphate (n-C18:1) -> 2 H+ + Octadecenoate (n-C18:1) + Phosphate | cytosol | - | WP_066602136.1 | -
2-acyl-glycerophospho-ethanolamine acyltransferase (n-C18:1) | 2-Acyl-sn-glycero-3-phosphoethanolamine (n-C18:1) + ATP + Octadecenoate (n-C18:1) -> AMP + Phosphatidylethanolamine (dioctadec-11-enoyl, n-C18:1) + Diphosphate | cytosol | - | WP_066600928.1 or WP_066606802.1 | -
2-acyl-glycerophospho-glycerol acyltransferase (n-C18:1) | 2-Acyl-sn-glycero-3-phosphoglycerol (n-C18:1) + ATP + Octadecenoate (n-C18:1) -> AMP + Phosphatidylglycerol (dioctadec-11-enoyl, n-C18:1) + Diphosphate | cytosol | - | WP_066600928.1 or WP_066606802.1 | -
Lysophospholipase L2 (2-acylglycerophosphotidate, n-C14:1) | 2-tetradec-7-enoyl-sn-glycerol 3-phosphate + H2O -> Glycerol 3-phosphate + 2 H+ + Tetradecenoate (n-C14:1) | cytosol | 3.1.1.5 | WP_066605001.1 | -
Glycerol-3-phosphate dehydrogenase (NAD) | Glycerol 3-phosphate + NAD+ <-> Dihydroxyacetone phosphate + H+ + NADH | cytosol | 1.1.1.94 | WP_066606958.1 | -
Lysophospholipase L2 (2-acylglycerophosphotidate, n-C16:1) | 2-hexadec-9-enoyl-sn-glycerol 3-phosphate + H2O -> Glycerol 3-phosphate + 2 H+ + Hexadecenoate (n-C16:1) | cytosol | - | WP_066605001.1 | -
Lysophospholipase L2 (2-acylglycerophosphoethanolamine, n-C16:0) | 2-Acyl-sn-glycero-3-phosphoethanolamine (n-C16:0) + H2O -> Sn-Glycero-3-phosphoethanolamine + H+ + Hexadecanoate (n-C16:0) | cytosol | 3.1.1.5 | WP_066605001.1 | -
Glycerophosphodiester phosphodiesterase (Glycerophosphoethanolamine) | Sn-Glycero-3-phosphoethanolamine + H2O -> Ethanolamine + Glycerol 3-phosphate + H+ | cytosol | 3.1.4.46 | WP_066599102.1 or WP_066606746.1 | -
Lysophospholipase L2 (2-acylglycerophosphoethanolamine, n-C18:0) | 2-Acyl-sn-glycero-3-phosphoethanolamine (n-C18:0) + H2O -> Sn-Glycero-3-phosphoethanolamine + H+ + Octadecanoate (n-C18:0) | cytosol | 3.1.1.5 | WP_066605001.1 | -
Lysophospholipase L2 (2-acylglycerophosphoglycerol, n-C12:0) | 2-Acyl-sn-glycero-3-phosphoglycerol (n-C12:0) + H2O -> Dodecanoate (n-C12:0) + Glycerophosphoglycerol + H+ | cytosol | - | WP_066605001.1 | -
Glycerophosphodiester phosphodiesterase (Glycerophosphoglycerol) | Glycerophosphoglycerol + H2O -> Glycerol + Glycerol 3-phosphate + H+ | cytosol | 3.1.4.46 | - | -
Lysophospholipase L2 (2-acylglycerophosphoglycerol, n-C14:0) | 2-Acyl-sn-glycero-3-phosphoglycerol (n-C14:0) + H2O -> Glycerophosphoglycerol + H+ + Tetradecanoate (n-C14:0) | cytosol | - | WP_066605001.1 | -
Lysophospholipase L2 (2-acylglycerophosphoglycerol, n-C14:1) | 2-Acyl-sn-glycero-3-phosphoglycerol (n-C14:1) + H2O -> Glycerophosphoglycerol + H+ + Tetradecenoate (n-C14:1) | cytosol | - | WP_066605001.1 | -
Lysophospholipase L2 (2-acylglycerophosphoglycerol, n-C16:0) | 2-Acyl-sn-glycero-3-phosphoglycerol (n-C16:0) + H2O -> Glycerophosphoglycerol + H+ + Hexadecanoate (n-C16:0) | cytosol | - | WP_066605001.1 | -
Lysophospholipase L2 (2-acylglycerophosphoglycerol, n-C16:1) | 2-Acyl-sn-glycero-3-phosphoglycerol (n-C16:1) + H2O -> Glycerophosphoglycerol + H+ + Hexadecenoate (n-C16:1) | cytosol | - | WP_066605001.1 | -
Lysophospholipase L2 (2-acylglycerophosphoglycerol, n-C18:0) | 2-Acyl-sn-glycero-3-phosphoglycerol (n-C18:0) + H2O -> Glycerophosphoglycerol + H+ + Octadecanoate (n-C18:0) | cytosol | - | WP_066605001.1 | -
Lysophospholipase L2 (2-acylglycerophosphoglycerol, n-C18:1) | 2-Acyl-sn-glycero-3-phosphoglycerol (n-C18:1) + H2O -> Glycerophosphoglycerol + H+ + Octadecenoate (n-C18:1) | cytosol | - | WP_066605001.1 | -
Phosphatidylglycerol phosphate phosphatase (periplasm, n-C14:0) | H2O + Phosphatidylglycerophosphate (didodecanoyl, n-C12:0) -> Phosphatidylglycerol (didodecanoyl, n-C12:0) + Phosphate | periplasm | 3.1.3.27 | - | -
Phospholipase A1 (phosphatidylglycerol, n-C12:0) (periplasm) | H2O + Phosphatidylglycerol (didodecanoyl, n-C12:0) -> 2-Acyl-sn-glycero-3-phosphoglycerol (n-C12:0) + Dodecanoate (n-C12:0) + H+ | periplasm | - | - | -
Phosphatidylglycerol phosphate phosphatase (periplasm, n-C14:0) | H2O + Phosphatidylglycerophosphate (ditetradecanoyl, n-C14:0) -> Phosphatidylglycerol (ditetradecanoyl, n-C14:0) + Phosphate | periplasm | - | - | -
Phospholipase A1 (phosphatidylglycerol, n-C14:0) (periplasm) | H2O + Phosphatidylglycerol (ditetradecanoyl, n-C14:0) -> 2-Acyl-sn-glycero-3-phosphoglycerol (n-C14:0) + H+ + Tetradecanoate (n-C14:0) | periplasm | - | - | -
Phosphatidylglycerol phosphate phosphatase (periplasm, n-C14:1) | H2O + Phosphatidylglycerophosphate (ditetradec-7-enoyl, n-C14:1) -> Phosphatidylglycerol (ditetradec-7-enoyl, n-C14:1) + Phosphate | periplasm | - | - | -
Phospholipase A1 (phosphatidylglycerol, n-C14:1) (periplasm) | H2O + Phosphatidylglycerol (ditetradec-7-enoyl, n-C14:1) -> 2-Acyl-sn-glycero-3-phosphoglycerol (n-C14:1) + H+ + Tetradecenoate (n-C14:1) | periplasm | - | - | -
Phosphatidylglycerol phosphate phosphatase (periplasm, n-C16:0) | H2O + Phosphatidylglycerophosphate (dihexadecanoyl, n-C16:0) -> Phosphatidylglycerol (dihexadecanoyl, n-C16:0) + Phosphate | periplasm | 3.1.3.27 | - | -
Phospholipase A1 (phosphatidylglycerol, n-C16:0) (periplasm) | H2O + Phosphatidylglycerol (dihexadecanoyl, n-C16:0) -> 2-Acyl-sn-glycero-3-phosphoglycerol (n-C16:0) + H+ + Hexadecanoate (n-C16:0) | periplasm | - | - | -
Phosphatidylglycerol phosphate phosphatase (periplasm, n-C16:1) | H2O + Phosphatidylglycerophosphate (dihexadec-9-enoyl, n-C16:1) -> Phosphatidylglycerol (dihexadec-9-enoyl, n-C16:1) + Phosphate | periplasm | 3.1.3.27 | - | -
Phospholipase A1 (phosphatidylglycerol, n-C16:1) (periplasm) | H2O + Phosphatidylglycerol (dihexadec-9-enoyl, n-C16:1) -> 2-Acyl-sn-glycero-3-phosphoglycerol (n-C16:1) + H+ + Hexadecenoate (n-C16:1) | periplasm | - | - | -
Phosphatidylglycerol phosphate phosphatase (periplasm, n-C18:0) | H2O + Phosphatidylglycerophosphate (dioctadecanoyl, n-C18:0) -> Phosphatidylglycerol (dioctadecanoyl, n-C18:0) + Phosphate | periplasm | 3.1.3.27 | - | -
Phospholipase A1 (phosphatidylglycerol, n-C18:0) (periplasm) | H2O + Phosphatidylglycerol (dioctadecanoyl, n-C18:0) -> 2-Acyl-sn-glycero-3-phosphoglycerol (n-C18:0) + H+ + Octadecanoate (n-C18:0) | periplasm | - | - | -
Phosphatidylglycerol phosphate phosphatase (periplasm, n-C18:1) | H2O + Phosphatidylglycerophosphate (dioctadec-11-enoyl, n-C18:1) -> Phosphatidylglycerol (dioctadec-11-enoyl, n-C18:1) + Phosphate | periplasm | 3.1.3.27 | - | -
Phospholipase A1 (phosphatidylglycerol, n-C18:1) (periplasm) | H2O + Phosphatidylglycerol (dioctadec-11-enoyl, n-C18:1) -> 2-Acyl-sn-glycero-3-phosphoglycerol (n-C18:1) + H+ + Octadecenoate (n-C18:1) | periplasm | - | - | -
Phospholipase A1 (phosphatidate, n-C14:1) (periplasm) | H2O + 1,2-ditetradec-7-enoyl-sn-glycerol 3-phosphate -> 2-tetradec-7-enoyl-sn-glycerol 3-phosphate + Tetradecenoate (n-C14:1) | periplasm | 3.1.1.32 | - | -
Phospholipase A1 (phosphatidate, n-C16:1) (periplasm) | H2O + 1,2-dihexadec-9-enoyl-sn-glycerol 3-phosphate -> 2-hexadec-9-enoyl-sn-glycerol 3-phosphate + Hexadecenoate (n-C16:1) | periplasm | - | - | -
Phospholipase A1 (phosphatidylethanolamine, n-C12:0) (periplasm) | H2O + Phosphatidylethanolamine (didodecanoyl, n-C12:0) -> 2-Acyl-sn-glycero-3-phosphoethanolamine (n-C12:0) + Dodecanoate (n-C12:0) + H+ | periplasm | - | - | -
Phospholipase A1 (phosphatidylethanolamine, n-C14:0) (periplasm) | H2O + Phosphatidylethanolamine (ditetradecanoyl, n-C14:0) -> 2-Acyl-sn-glycero-3-phosphoethanolamine (n-C14:0) + H+ + Tetradecanoate (n-C14:0) | periplasm | - | - | -
Phospholipase A1 (phosphatidylethanolamine, n-C14:1) (periplasm) | H2O + Phosphatidylethanolamine (ditetradec-7-enoyl, n-C14:1) -> 2-Acyl-sn-glycero-3-phosphoethanolamine (n-C14:1) + H+ + Tetradecenoate (n-C14:1) | periplasm | - | - | -
Phospholipase A1 (phosphatidylethanolamine, n-C16:0) (periplasm) | H2O + Phosphatidylethanolamine (dihexadecanoyl, n-C16:0) -> 2-Acyl-sn-glycero-3-phosphoethanolamine (n-C16:0) + H+ + Hexadecanoate (n-C16:0) | periplasm | 3.1.1.32 | - | -
Phospholipase A1 (phosphatidylethanolamine, n-C16:1) (periplasm) | H2O + Phosphatidylethanolamine (dihexadec-9enoyl, n-C16:1) -> 2-Acyl-sn-glycero-3-phosphoethanolamine (n-C16:1) + H+ + Hexadecenoate (n-C16:1) | periplasm | - | - | -
Phospholipase A1 (phosphatidylethanolamine, n-C18:0) (periplasm) | H2O + Phosphatidylethanolamine (dioctadecanoyl, n-C18:0) -> 2-Acyl-sn-glycero-3-phosphoethanolamine (n-C18:0) + H+ + Octadecanoate (n-C18:0) | periplasm | 3.1.1.32 | - | -
Phospholipase A1 (phosphatidylethanolamine, n-C18:1) (periplasm) | H2O + Phosphatidylethanolamine (dioctadec-11-enoyl, n-C18:1) -> 2-Acyl-sn-glycero-3-phosphoethanolamine (n-C18:1) + H+ + Octadecenoate (n-C18:1) | periplasm | - | - | -
Phospholipase A2 (phosphatidate, n-C12:0) (periplasm) | H2O + 1,2-didodecanoyl-sn-glycerol 3-phosphate -> 1-dodecanoyl-sn-glycerol 3-phosphate + Dodecanoate (n-C12:0) + H+ | periplasm | 3.1.1.4 | - | -
Lysophospholipase L1 (2-acylglycerophosphotidate, n-C12:0) (periplasm) | 1-dodecanoyl-sn-glycerol 3-phosphate + H2O -> Dodecanoate (n-C12:0) + Glycerol 3-phosphate + H+ | periplasm | 3.1.1.5 | WP_066609114.1 | -
Phospholipase A2 (phosphatidate, n-C14:0) (periplasm) | H2O + 1,2-ditetradecanoyl-sn-glycerol 3-phosphate -> 1-tetradecanoyl-sn-glycerol 3-phosphate + H+ + Tetradecanoate (n-C14:0) | periplasm | 3.1.1.4 | - | -
Lysophospholipase L1 (2-acylglycerophosphotidate, n-C14:0) (periplasm) | 1-tetradecanoyl-sn-glycerol 3-phosphate + H2O -> Glycerol 3-phosphate + H+ + Tetradecanoate (n-C14:0) | periplasm | 3.1.1.5 | WP_066609114.1 | -
Phospholipase A2 (phosphatidate, n-C16:0) (periplasm) | H2O + 1,2-dihexadecanoyl-sn-glycerol 3-phosphate -> 1-hexadecanoyl-sn-glycerol 3-phosphate + H+ + Hexadecanoate (n-C16:0) | periplasm | 3.1.1.4 | - | -
Lysophospholipase L1 (2-acylglycerophosphotidate, n-C16:0) (periplasm) | 1-hexadecanoyl-sn-glycerol 3-phosphate + H2O -> Glycerol 3-phosphate + H+ + Hexadecanoate (n-C16:0) | periplasm | 3.1.1.5 | WP_066609114.1 | -
Phospholipase A2 (phosphatidate, n-C18:0) (periplasm) | H2O + 1,2-dioctadecanoyl-sn-glycerol 3-phosphate -> 1-octadecanoyl-sn-glycerol 3-phosphate + H+ + Octadecanoate (n-C18:0) | periplasm | 3.1.1.4 | - | -
Lysophospholipase L1 (2-acylglycerophosphotidate, n-C18:0) (periplasm) | 1-octadecanoyl-sn-glycerol 3-phosphate + H2O -> Glycerol 3-phosphate + H+ + Octadecanoate (n-C18:0) | periplasm | 3.1.1.5 | WP_066609114.1 | -
Phospholipase A2 (phosphatidate, n-C18:1) (periplasm) | H2O + 1,2-dioctadec-11-enoyl-sn-glycerol 3-phosphate -> 1-octadec-11-enoyl-sn-glycerol 3-phosphate + H+ + Octadecenoate (n-C18:1) | periplasm | - | - | -
Lysophospholipase L1 (2-acylglycerophosphotidate, n-C18:1) (periplasm) | 1-octadec-11-enoyl-sn-glycerol 3-phosphate + H2O -> Glycerol 3-phosphate + H+ + Octadecenoate (n-C18:1) | periplasm | - | WP_066609114.1 | -

Genes: WP_066600928.1, WP_066606802.1, WP_082679154.1, WP_007689016.1, WP_066599166.1, WP_066601592.1, WP_066602136.1, WP_066603810.1, WP_066606958.1, WP_066599102.1, WP_066606746.1, WP_066609114.1, WP_066605001.1, WP_066600929.1, WP_066603833.1, WP_066605522.1